A KEGG organism pathway
Organism: Phyllobacterium pellucidum (Prokaryotes > Bacteria > Alphaproteobacteria > Phyllobacterium)
Derived from the reference map by orthology, which does not show that the pathway is active here.
Only part of this genome's gene assignments is listed here.

[Reactions]
  Benzonitrile => Benzamide. Benzonitrile + H2O <=> Benzamide (R05596, EC 4.2.1.84). Catalysed by nitrile hydratase subunit alpha: nthA (LLE51_014280); nitrile hydratase subunit beta: nthB (LLE51_014275).
  Benzamide => Benzoate. Benzamide + H2O <=> Benzoate + Ammonia (R05590, EC 3.5.1.4). Catalysed by amidase: LLE51_016405, LLE51_017430.

The pathway described above: Aminobenzoate degradation - Phyllobacterium pellucidum
KEGG pathway pped00627
Class: Metabolism > Xenobiotics biodegradation and metabolism
